Glycolysis / Gluconeogenesis in Streptococcus varani FF10
Subsystem of EMBL GEMs Streptococcus varani FF10, a genome-scale metabolic model of Streptococcus varani FF10. It holds 19 reactions and 29 genes.
The model file names no subsystems; reactions are grouped by the subsystem or pathway that their identifiers have in BiGG, VMH, KEGG or MetaCyc, so a group may be only a fragment of its pathway.

1. Alcohol dehydrogenase (ethanol, NADP), EC 1.1.1.1, 1.1.1.184, 1.1.1.2
   Ethanol + NADP+ ⇌ Acetaldehyde + H+ + NADPH  (cytosol)
   Genes: WP_093650795.1

2. Enolase, EC 4.2.1.11
   D-Glycerate 2-phosphate ⇌ H2O + Phosphoenolpyruvate  (cytosol)
   Genes: WP_093651113.1

3. Pyruvate kinase, EC 2.7.1.40
   ADP + H+ + Phosphoenolpyruvate → ATP + Pyruvate  (cytosol)
   Genes: WP_093651041.1

4. L-lactate dehydrogenase, EC 1.1.1.27
   L-Lactate + NAD+ ⇌ H+ + NADH + Pyruvate  (cytosol)
   Genes: WP_093650629.1 or WP_093651537.1

5. Phosphoenolpyruvate synthase, EC 2.7.9.2
   ATP + H2O + Pyruvate → AMP + 2 H+ + Phosphoenolpyruvate + Phosphate  (cytosol)
   Genes: WP_093650020.1

6. Phosphoglycerate mutase, EC 5.4.2.12
   D-Glycerate 2-phosphate ⇌ 3-Phospho-D-glycerate  (cytosol)
   Genes: WP_093649886.1 or WP_093650642.1 or WP_093651227.1 or WP_093651240.1

7. Phosphoglycerate kinase, EC 2.7.2.3
   3-Phospho-D-glycerate + ATP ⇌ 3-Phospho-D-glyceroyl phosphate + ADP  (cytosol)
   Genes: WP_093649751.1

8. Glyceraldehyde-3-phosphate dehydrogenase, EC 1.2.1.59
   Glyceraldehyde 3-phosphate + NAD+ + Phosphate ⇌ 3-Phospho-D-glyceroyl phosphate + H+ + NADH  (cytosol)
   Genes: WP_093649742.1

9. Fructose-bisphosphate aldolase, EC 4.1.2.13
   D-Fructose 1,6-bisphosphate ⇌ Dihydroxyacetone phosphate + Glyceraldehyde 3-phosphate  (cytosol)
   Genes: WP_093649474.1 or WP_093649497.1 or WP_093649901.1

10. Triose-phosphate isomerase, EC 5.3.1.1
   Dihydroxyacetone phosphate ⇌ Glyceraldehyde 3-phosphate  (cytosol)
   Genes: WP_093649496.1 or WP_093650497.1

11. Glucose-6-phosphate phosphatase, EC 3.1.3.9
   D-Glucose 6-phosphate + H2O → D-Glucose + Phosphate  (cytosol)
   Genes: WP_093650202.1

12. Hexokinase (D-glucose:ATP), EC 2.7.1.2
   ATP + D-Glucose → ADP + D-Glucose 6-phosphate + H+  (cytosol)
   Genes: WP_093650110.1 or WP_093650566.1

13. Glucose-6-phosphate isomerase, EC 5.3.1.9
   D-Glucose 6-phosphate ⇌ D-Fructose 6-phosphate  (cytosol)
   Genes: WP_093649556.1

14. Phosphofructokinase, EC 2.7.1.11
   ATP + D-Fructose 6-phosphate → ADP + D-Fructose 1,6-bisphosphate + H+  (cytosol)
   Genes: WP_093651042.1

15. 1,4-alpha-glucan branching enzyme (glycogen -> bglycogen), EC 2.4.1.18
   Glycogen → Branching glycogen  (cytosol)
   Genes: WP_093650183.1

16. Glycogen phosphorylase, EC 2.4.1.1
   Branching glycogen + Phosphate → D-Glucose 1-phosphate  (cytosol)
   Genes: WP_093651059.1

17. Glucose-1-phosphate adenylyltransferase, EC 2.7.7.27
   ATP + D-Glucose 1-phosphate + H+ → ADPglucose + Diphosphate  (cytosol)
   Genes: WP_093649457.1 or WP_093650180.1 or WP_093650181.1

18. Glycogen synthase (ADPGlc), EC 2.4.1.21
   ADPglucose → ADP + Glycogen + H+  (cytosol)
   Genes: WP_093650182.1

19. Glycogen phosphorylase
   Glycogen + Phosphate → D-Glucose 1-phosphate  (cytosol)
   Genes: WP_093649623.1 or WP_093650183.1 or WP_093651059.1

Genes: WP_093650795.1, WP_093651113.1, WP_093649474.1, WP_093649497.1, WP_093649901.1, WP_093650202.1, WP_093649742.1, WP_093650183.1, WP_093649623.1, WP_093651059.1, WP_093650182.1, WP_093649457.1, WP_093650180.1, WP_093650181.1, WP_093650110.1, WP_093650566.1, WP_093650629.1, WP_093651537.1, WP_093651042.1, WP_093649556.1, WP_093649751.1, WP_093649886.1, WP_093650642.1, WP_093651227.1, WP_093651240.1, WP_093650020.1, WP_093651041.1, WP_093649496.1, WP_093650497.1